# Morphine addiction - Camelus dromedarius (Arabian camel)
KEGG pathway cdk05032
Organism: Camelus dromedarius (Arabian camel) (Eukaryotes > Animals > Mammals > Artiodactyla)
Projected from a reference pathway through KEGG orthologs, so not all of it need apply to this organism.
Class: Human Diseases > Substance dependence

Interactions and regulation (reference wiring, genes placed by orthology)
4-Aminobutanoate activates GABRA2 group (GABRA2, GABRA5, GABRA4, GABRA3, GABRA6, GABRA1, GABRB3, GABRB1, GABRB2, GABRG1, GABRG3, GABRG2, GABRD, GABRE, GABRQ, GABRP, GABRR3, GABRR2, GABRR1) and GABBR2/GABBR1.
GABBR2/GABBR1 activates GNAI3 group (GNAI3, GNAI2, GNAI1, GNAO1, GNB1, GNB2, GNB3, GNB4, GNB5, GNG3, GNG4, GNG5, GNG7, GNG8, GNG10, GNG11, GNG14, GNG12, GNG13, GNGT1, GNGT2, 116156024 [GNG4]).
GNAI3 group activates KCNJ6.
Morphine sulfate (USP)/Morphine hydrochloride hydrate (JP19)/Morphine (BAN) activates OPRM1.
OPRM1 activates GNAI3 group.
GNAI3 group activates KCNJ3 group (KCNJ3, KCNJ6, KCNJ9, KCNJ5).
GNAI3 group inhibits ADCY1 group (ADCY1, ADCY2, ADCY3, ADCY4, ADCY5, ADCY6, ADCY7, ADCY8, ADCY9) and CACNA1A/CACNA1B.
ADCY1 group activates 3',5'-Cyclic AMP.
3',5'-Cyclic AMP activates PRKACB/PRKACA.
GRK3 group (GRK3, GRK2, GRK6, GRK4, GRK5) activates OPRM1 by phosphorylation.
OPRM1 activates GNAS/105095655 [GNAS].
GNAI3 group activates ADCY1 group.
PRKACB/PRKACA activates GNAI3 group by phosphorylation.
GNAS/105095655 [GNAS] activates ADCY1 group.
Dopamine activates DRD1.
DRD1 activates GNAS/105095655 [GNAS].
ARRB1/ARRB2 binds OPRM1.
PRKCA/PRKCB/PRKCG activates ADCY1 group.
PRKCA/PRKCB/PRKCG activates GNAI3 group by phosphorylation.
Adenosine activates ADORA1.

Genes
GRK3 (105099520): beta-adrenergic receptor kinase 2 isoform X1 [K00910; EC 2.7.11.15]
GRK2 (105104436): beta-adrenergic receptor kinase 1 isoform X1 [K00910; EC 2.7.11.15]
PRKCA (105092299): protein kinase C alpha type isoform X1 [K02677; EC 2.7.11.13]
DRD1 (105101941): D(1A) dopamine receptor [K04144]
OPRM1 (105100935): mu-type opioid receptor [K04215]
ADORA1 (105092098): adenosine receptor A1 isoform X2 [K04265]
CACNA1A (105100784): LOW QUALITY PROTEIN: voltage-dependent P/Q-type calcium channel subunit alpha-1A [K04344]
PRKACB (105095035): cAMP-dependent protein kinase catalytic subunit beta isoform X1 [K04345; EC 2.7.11.11]
PRKACA (105100776): cAMP-dependent protein kinase catalytic subunit alpha [K04345; EC 2.7.11.11]
GNG14 (105104066): putative guanine nucleotide-binding protein G(I)/G(S)/G(O) subunit gamma-14 isoform X3 [K04347]
GNG12 (116156911): guanine nucleotide-binding protein G(I)/G(S)/G(O) subunit gamma-12 [K04347]
ARRB1 (105098223): beta-arrestin-1 isoform X1 [K04439]
ARRB2 (105101482): beta-arrestin-2 [K04439]
GNAO1 (105096168): guanine nucleotide-binding protein G(o) subunit alpha isoform X1 [K04534]
GNB1 (105105557): guanine nucleotide-binding protein G(I)/G(S)/G(T) subunit beta-1 [K04536]
GNB2 (105088562): guanine nucleotide-binding protein G(I)/G(S)/G(T) subunit beta-2 [K04537]
GNB4 (105085924): guanine nucleotide-binding protein subunit beta-4 [K04538]
GNB5 (105086620): guanine nucleotide-binding protein subunit beta-5 [K04539]
GNG3 (105091500): guanine nucleotide-binding protein G(I)/G(S)/G(O) subunit gamma-3 [K04540]
GNG4 (105088827): guanine nucleotide-binding protein G(I)/G(S)/G(O) subunit gamma-4 [K04541]
116156024: guanine nucleotide-binding protein G(I)/G(S)/G(O) subunit gamma-4 [K04541]
GNG5 (105095042): LOW QUALITY PROTEIN: guanine nucleotide-binding protein G(I)/G(S)/G(O) subunit gamma-5 [K04542]
GNG7 (116148370): guanine nucleotide-binding protein G(I)/G(S)/G(O) subunit gamma-7 [K04543]
GNG8 (105104028): guanine nucleotide-binding protein G(I)/G(S)/G(O) subunit gamma-8 isoform X5 [K04544]
GNG10 (116152527): guanine nucleotide-binding protein G(I)/G(S)/G(O) subunit gamma-10 [K04545]
GNG11 (105088740): guanine nucleotide-binding protein G(I)/G(S)/G(O) subunit gamma-11 [K04546]
GNG13 (105098452): guanine nucleotide-binding protein G(I)/G(S)/G(O) subunit gamma-13 [K04547]
GNGT1 (105088741): guanine nucleotide-binding protein G(T) subunit gamma-T1 [K04548]
GNGT2 (116157907): guanine nucleotide-binding protein G(I)/G(S)/G(O) subunit gamma-T2 isoform X1 [K04549]
GABBR2 (105086898): gamma-aminobutyric acid type B receptor subunit 2 isoform X2 [K04615]
GABBR1 (105101142): gamma-aminobutyric acid type B receptor subunit 1 isoform X1 [K04615]
GNAI3 (105085647): guanine nucleotide-binding protein G(i) subunit alpha [K04630]
GNAI2 (105087520): guanine nucleotide-binding protein G(i) subunit alpha-2 [K04630]
GNAI1 (105100375): guanine nucleotide-binding protein G(i) subunit alpha-1 [K04630]
105095655: neuroendocrine secretory protein 55 [K04632]
GNAS (105095656): LOW QUALITY PROTEIN: guanine nucleotide-binding protein G(s) subunit alpha isoforms XLas [K04632]
CACNA1B (105102103): LOW QUALITY PROTEIN: voltage-dependent N-type calcium channel subunit alpha-1B [K04849]
KCNJ3 (105093719): G protein-activated inward rectifier potassium channel 1 isoform X1 [K04997]
KCNJ5 (105094272): G protein-activated inward rectifier potassium channel 4 [K04999]
KCNJ6 (105103945): G protein-activated inward rectifier potassium channel 2 [K05000]
KCNJ9 (105100147): G protein-activated inward rectifier potassium channel 3 [K05002]
GABRA2 (105089310): gamma-aminobutyric acid receptor subunit alpha-2 isoform X2 [K05175]
GABRA5 (105090790): gamma-aminobutyric acid receptor subunit alpha-5 isoform X1 [K05175]
GABRA4 (105096478): gamma-aminobutyric acid receptor subunit alpha-4 [K05175]
GABRA3 (105099250): gamma-aminobutyric acid receptor subunit alpha-3 [K05175]
GABRA6 (105103730): gamma-aminobutyric acid receptor subunit alpha-6 [K05175]
GABRA1 (105103731): gamma-aminobutyric acid receptor subunit alpha-1 [K05175]
GABRB3 (105090789): gamma-aminobutyric acid receptor subunit beta-3 isoform X1 [K05181]
GABRB1 (105099948): gamma-aminobutyric acid receptor subunit beta-1 [K05181]
GABRB2 (105103729): gamma-aminobutyric acid receptor subunit beta-2 isoform X1 [K05181]
GABRD (105105554): gamma-aminobutyric acid receptor subunit delta [K05184]
GABRE (105105745): gamma-aminobutyric acid receptor subunit epsilon isoform X1 [K05185]
GABRG1 (105089311): gamma-aminobutyric acid receptor subunit gamma-1 [K05186]
GABRG3 (105090792): gamma-aminobutyric acid receptor subunit gamma [K05186]
GABRG2 (105097692): gamma-aminobutyric acid receptor subunit gamma-2 isoform X1 [K05186]
GABRP (105089382): gamma-aminobutyric acid receptor subunit pi isoform X1 [K05189]
GABRR3 (105087751): gamma-aminobutyric acid receptor subunit rho-3 [K05190]
GABRR2 (105095534): gamma-aminobutyric acid receptor subunit rho-2 [K05190]
GABRR1 (105095535): gamma-aminobutyric acid receptor subunit rho-1 [K05190]
GABRQ (105099251): gamma-aminobutyric acid receptor subunit theta [K05192]
GNB3 (105098202): guanine nucleotide-binding protein G(I)/G(S)/G(T) subunit beta-3 [K07825]
ADCY1 (105095715): adenylate cyclase type 1 [K08041; EC 4.6.1.1]
ADCY2 (105094039): LOW QUALITY PROTEIN: adenylate cyclase type 2 [K08042; EC 4.6.1.1]
ADCY3 (105100030): adenylate cyclase type 3 isoform X5 [K08043; EC 4.6.1.1]
ADCY4 (105102432): adenylate cyclase type 4 isoform X1 [K08044; EC 4.6.1.1]
ADCY5 (105090284): LOW QUALITY PROTEIN: adenylate cyclase type 5 [K08045; EC 4.6.1.1]
ADCY6 (105103816): adenylate cyclase type 6 isoform X1 [K08046; EC 4.6.1.1]
ADCY7 (105097528): adenylate cyclase type 7 isoform X1 [K08047; EC 4.6.1.1]
ADCY8 (105096450): adenylate cyclase type 8 isoform X2 [K08048; EC 4.6.1.1]
ADCY9 (105099828): adenylate cyclase type 9 [K08049; EC 4.6.1.1]
GRK6 (105099593): G protein-coupled receptor kinase 6 isoform X1 [K08291; EC 2.7.11.16]
GRK4 (105103924): G protein-coupled receptor kinase 4 isoform X4 [K08291; EC 2.7.11.16]
GRK5 (105104188): G protein-coupled receptor kinase 5 isoform X1 [K08291; EC 2.7.11.16]
PDE4D (105084725): cAMP-specific 3',5'-cyclic phosphodiesterase 4D isoform X2 [K13293; EC 3.1.4.53]
PDE4A (105087635): cAMP-specific 3',5'-cyclic phosphodiesterase 4A isoform X1 [K13293; EC 3.1.4.53]
PDE4B (105096675): cAMP-specific 3',5'-cyclic phosphodiesterase 4B isoform X1 [K13293; EC 3.1.4.53]
PDE4C (105101872): cAMP-specific 3',5'-cyclic phosphodiesterase 4C isoform X1 [K13293; EC 3.1.4.53]
PDE3B (105086706): cGMP-inhibited 3',5'-cyclic phosphodiesterase B isoform X1 [K13296; EC 3.1.4.17]
PDE11A (105098546): dual 3',5'-cyclic-AMP and -GMP phosphodiesterase 11A [K13298; EC 3.1.4.17, 3.1.4.35]
PDE1C (105095855): calcium/calmodulin-dependent 3',5'-cyclic nucleotide phosphodiesterase 1C isoform X4 [K13755; EC 3.1.4.17]
PDE1A (105098814): calcium/calmodulin-dependent 3',5'-cyclic nucleotide phosphodiesterase 1A isoform X1 [K13755; EC 3.1.4.17]
PDE1B (105100999): calcium/calmodulin-dependent 3',5'-cyclic nucleotide phosphodiesterase 1B isoform X1 [K13755; EC 3.1.4.17]
SLC32A1 (105085015): vesicular inhibitory amino acid transporter [K15015]
PDE2A (105096768): cGMP-dependent 3',5'-cyclic phosphodiesterase isoform X2 [K18283; EC 3.1.4.17]
PDE7B (105092081): cAMP-specific 3',5'-cyclic phosphodiesterase 7B isoform X1 [K18436; EC 3.1.4.53]
PDE7A (105095015): high affinity cAMP-specific 3',5'-cyclic phosphodiesterase 7A isoform X1 [K18436; EC 3.1.4.53]
PDE8B (105084817): high affinity cAMP-specific and IBMX-insensitive 3',5'-cyclic phosphodiesterase 8B [K18437; EC 3.1.4.53]
PDE8A (105094715): high affinity cAMP-specific and IBMX-insensitive 3',5'-cyclic phosphodiesterase 8A isoform X1 [K18437; EC 3.1.4.53]
PDE10A (105086282): cAMP and cAMP-inhibited cGMP 3',5'-cyclic phosphodiesterase 10A isoform X3 [K18438; EC 3.1.4.17, 3.1.4.35]
PDE3A (105096493): cGMP-inhibited 3',5'-cyclic phosphodiesterase A isoform X1 [K19021; EC 3.1.4.17]
PRKCB (105094833): protein kinase C beta type isoform X1 [K19662; EC 2.7.11.13]
PRKCG (105103265): protein kinase C gamma type [K19663; EC 2.7.11.13]
